Organism: Solanum lycopersicum
Source: PlantRegMap
Method: promoter scan with the factor's binding motif, no further support

Genes with the motif in their promoter (326):
Solyc10g078640.1, Solyc11g061710.1, Solyc04g052990.1, Solyc02g067420.2, Solyc06g009310.1, Solyc05g010220.1, Solyc06g009680.2, Solyc05g008670.2, Solyc05g013860.2, Solyc12g010160.1, Solyc03g120890.2, Solyc04g011750.2, Solyc09g098620.1, Solyc12g082770.1, Solyc05g007590.2, Solyc05g018720.1, Solyc03g082780.1, Solyc06g071670.1, Solyc06g011400.2, Solyc03g082830.1, Solyc12g062770.1, Solyc02g085570.2, Solyc11g027660.1, Solyc02g091340.2, Solyc07g053060.2,
Solyc06g065800.2, Solyc02g092630.1, Solyc06g036460.2, TM29, Solyc05g014300.1, Solyc12g014450.1, Solyc07g063870.2, Solyc12g011100.1, Solyc02g031740.2, Solyc03g123880.2, Solyc01g056390.1, Solyc00g006700.1, Solyc05g014630.1, Solyc11g065490.1, Solyc00g104630.1, Solyc00g012090.1, Solyc11g020620.1, Solyc12g038730.1, Solyc00g009650.1, EIF6, Solyc11g027640.1, Solyc00g006660.1, Solyc03g118020.2, Solyc00g006650.1, Solyc02g081480.2,
Solyc11g073060.1, Solyc08g074310.1, Solyc00g047700.2, Solyc08g015720.1, Solyc04g012070.1, Solyc04g053040.2, Solyc01g097520.2, Solyc00g124860.1, Solyc02g076700.1, Solyc01g013850.1, Solyc06g068670.2, Solyc09g015750.1, Solyc07g039450.2, Solyc00g113730.1, MSH1, Solyc02g083190.1, Solyc12g037980.1, Solyc03g005000.2, Solyc02g084640.2, Solyc01g097420.1, Solyc03g083950.1, Solyc01g110470.2, TIP, Solyc02g032290.1, Solyc03g005620.2,
Solyc00g034000.1, Solyc02g094160.1, Solyc07g039490.1, Solyc01g100320.2, Solyc03g079940.2, Solyc08g048330.1, Solyc10g045220.1, Solyc01g095560.2, Solyc09g060000.1, EXP5, Solyc03g005920.2, Solyc01g103950.2, Solyc03g098690.1, ABCI2, Solyc06g075370.2, Solyc00g012900.1, Solyc08g069230.2, Solyc02g077410.2, Solyc11g013150.1, Solyc02g014630.1, Solyc08g007220.2, Solyc12g009510.1, Solyc08g042000.2, Solyc04g008500.2, Solyc04g082790.2,
Solyc02g062100.2, Solyc08g075310.2, Solyc05g052570.2, Solyc02g071850.1, Solyc05g043350.2, Solyc08g067950.2, Solyc07g009490.2, Solyc12g017580.1, Solyc01g105960.2, Solyc09g064280.2, Solyc01g058600.1, Solyc01g057270.2, Solyc07g061920.2, Solyc10g062250.1, Solyc03g082410.2, Solyc02g063090.2, Solyc00g084650.1, Solyc04g008030.1, Solyc12g035510.1, Solyc04g009500.2, Solyc01g005760.2, Solyc05g007600.1, Solyc08g014460.1, Solyc08g016790.1, Solyc01g013860.1,
Solyc09g061780.1, Solyc01g012680.1, Solyc05g009700.2, Solyc05g016320.1, Solyc05g018260.1, Solyc09g005740.1, Solyc06g024380.1, Solyc05g010480.2, Solyc03g046480.1, Solyc05g056510.2, Solyc01g068040.1, Solyc00g027650.1, Solyc11g042890.1, Solyc08g076210.2, Solyc03g114400.2, Solyc11g069670.1, Solyc00g008910.1, Solyc06g009240.2, Solyc03g078580.2, Solyc00g005280.1, Solyc02g065110.2, Solyc07g055580.1, Solyc09g007160.2, Solyc00g006690.2, Solyc06g068490.2,
Solyc11g043150.1, Solyc06g030630.1, Solyc00g313530.1, Solyc06g009480.1, Solyc08g062230.1, Solyc01g012670.1, Solyc03g114780.2, Solyc01g013930.1, Solyc02g092930.1, Solyc10g083600.1, Solyc07g017940.1, Solyc01g012730.1, CB5-B, Solyc01g013810.1, Solyc09g091130.2, Solyc04g077400.2, Solyc03g096330.1, Solyc01g089900.2, Solyc00g009660.1, Solyc00g090640.1, Solyc09g010610.1, Solyc06g066390.1, Solyc02g064890.1, Solyc12g044450.1, Solyc05g026500.1,
Solyc11g061990.1, Solyc06g062630.2, Solyc03g082950.2, Solyc01g013950.1, Solyc01g106700.2, Solyc04g054530.1, Solyc00g011180.1, Solyc00g008920.1, Solyc05g016570.1, Solyc10g076950.1, Solyc03g059170.2, Solyc03g118110.2, Solyc09g031630.1, Solyc06g060790.1, Solyc02g091690.2, Solyc03g044700.1, Solyc03g114930.2, Solyc06g082830.2, Solyc07g007510.2, Solyc10g081810.1, Solyc01g104930.1, Solyc07g019490.1, Solyc06g036780.2, Solyc00g033860.1, Solyc08g075060.2,
Solyc03g005330.1, Solyc00g016790.1, Solyc06g063010.2, Solyc07g051950.2, Solyc01g081080.1, Solyc03g026350.2, Solyc04g076930.1, Solyc11g018500.1, RAD51, Solyc12g036420.1, Solyc03g013250.2, Solyc09g091480.2, Solyc08g014210.1, Solyc11g007060.1, Solyc11g027810.1, Solyc11g027750.1, Solyc12g055780.1, Solyc11g007410.1, Solyc11g044460.1, Solyc10g081630.1, Solyc03g114690.2, Solyc01g010540.2, Solyc01g102330.2, Solyc04g054440.1, Solyc08g005370.1,
Solyc00g110060.1, Solyc10g078520.1, Solyc07g066090.2, Solyc12g056370.1, Solyc07g026940.1, ODD, Solyc01g098430.2, Solyc12g038980.1, Solyc08g067540.1, Solyc01g106140.1, Solyc11g044450.1, Solyc12g008850.1, Solyc10g078780.1, Solyc03g116980.1, Solyc02g078310.1, Solyc04g007130.1, Solyc10g018240.1, Solyc01g103670.2, Solyc02g092330.2, Solyc04g007120.2, Solyc04g076690.2, Solyc04g074200.1, Solyc12g014600.1, Solyc04g049360.2, Solyc00g008260.1,
WRKY75, Solyc04g008210.1, Solyc02g089470.1, Solyc01g066470.2, Solyc07g023990.1, Solyc11g069930.1, Solyc01g014800.1, Solyc05g015440.1, Solyc00g092870.1, Solyc09g064790.2, Solyc00g012800.1, Solyc04g072560.2, Solyc01g107740.2, Solyc01g012610.1, Solyc01g009870.2, Solyc02g093330.2, Solyc12g021160.1, Solyc06g071800.2, Solyc03g026030.1, Solyc02g067660.2, Solyc01g008830.1, Solyc10g045620.1, Solyc03g078380.1, Solyc01g058510.1, Solyc01g011520.1,
Solyc11g005900.1, Solyc03g020000.2, Solyc12g006590.1, Solyc00g022920.1, Solyc11g013000.1, Solyc03g013020.1, Solyc06g063140.2, Solyc05g012370.2, Solyc06g074180.1, Solyc02g005500.1, Solyc12g019430.1, Solyc09g030410.1, Solyc05g025800.1, Solyc02g093710.1, Solyc10g085280.1, Solyc06g024330.1, Solyc09g064820.1, Solyc05g006210.2, Solyc02g089270.1, Solyc03g005720.2, Solyc09g060180.1, Solyc07g039530.1, Solyc08g015710.1, Solyc09g059550.1, Solyc03g043780.1,
Solyc07g065410.1, Solyc02g092810.2, Solyc02g024050.2, Solyc01g014420.1, Solyc00g112820.1, Solyc08g015700.1, Solyc08g015850.1, Solyc06g024390.1, Solyc04g076600.1, Solyc03g116350.2, Solyc01g094680.2, Solyc06g048750.2, Solyc12g095950.1, Solyc07g005410.2, Solyc10g086090.1, Solyc11g012250.1, Solyc07g042030.1, Solyc10g036810.1, Solyc03g120200.1, Solyc01g011530.1, Solyc02g032140.1, Solyc02g021620.2, Solyc08g061530.1, Solyc11g051220.1, Solyc05g041970.1,
GRAS10

Regulon: Solyc06g034340.1 targets
